Organism: Xenorhabdus kozodoii. Proteins placed by automatic annotation (unreviewed entries).

Sub-pathway: 2-oxobutanoate from L-threonine
Step 1 of 1: threonine ammonia-lyase (EC 4.3.1.19). Genes: ilvA (Xkoz_00344, A0A2D0LGP9)
  L-threonine = 2-oxobutanoate + NH4(+) [RHEA:22108]

Sub-pathway: L-isoleucine from 2-oxobutanoate
Step 1 of 4: acetolactate synthase (EC 2.2.1.6). Genes: ilvH (Xkoz_00954, A0A2D0LFH2), Xkoz_00955 (A0A2D0LFI0), Xkoz_00340 (A0A2D0LGJ0)
  2 pyruvate + H(+) = (2S)-2-acetolactate + CO2 [RHEA:25249]
Step 2 of 4: ketol-acid reductoisomerase (NADP(+)) (EC 1.1.1.86); ketol-acid reductoisomerase [NAD(P)(+)] (EC 1.1.1.383). Genes: ilvC (Xkoz_00346, A0A2D0LGH4)
  (2R)-2,3-dihydroxy-3-methylbutanoate + NADP(+) = (2S)-2-acetolactate + NADPH + H(+) [RHEA:22068]
  (2R,3R)-2,3-dihydroxy-3-methylpentanoate + NADP(+) = (S)-2-ethyl-2-hydroxy-3-oxobutanoate + NADPH + H(+) [RHEA:13493]
Step 3 of 4: dihydroxy-acid dehydratase (EC 4.2.1.9). Genes: ilvD (Xkoz_00343, A0A2D0LGQ1)
  (2R,3R)-2,3-dihydroxy-3-methylpentanoate = (S)-3-methyl-2-oxopentanoate + H2O [RHEA:27694]
  (2R)-2,3-dihydroxy-3-methylbutanoate = 3-methyl-2-oxobutanoate + H2O [RHEA:24809]
Step 4 of 4: branched-chain-amino-acid transaminase (EC 2.6.1.42). Genes: ilvE (Xkoz_00342, A0A2D0LGR3)
  L-isoleucine + 2-oxoglutarate = (S)-3-methyl-2-oxopentanoate + L-glutamate [RHEA:24801]
  L-valine + 2-oxoglutarate = 3-methyl-2-oxobutanoate + L-glutamate [RHEA:24813]
  L-leucine + 2-oxoglutarate = 4-methyl-2-oxopentanoate + L-glutamate [RHEA:18321]

Pathway: L-isoleucine biosynthesis (amino-acid biosynthesis) in Xenorhabdus kozodoii.
